TRNA-queuosine biosynthesis in Aeromicrobium fastidiosum

Class: tRNA modification. Proteins placed by automatic annotation (unreviewed entries).

Member: tRNA-guanosine(34) preQ1 transglycosylase (EC 2.4.2.29). Genes: tgt (ESP62_011545, A0A641AK67)
  7-aminomethyl-7-carbaguanine + guanosine(34) in tRNA = 7-aminomethyl-7-carbaguanosine(34) in tRNA + guanine [RHEA:24104]
